Carbon fixation pathways in prokaryotes in Acidovorax citrulli (strain AAC00-1)
Subsystem of Path2Models BMID000000140718, a genome-scale metabolic model of Acidovorax citrulli (strain AAC00-1). It holds 30 reactions and 70 genes.
The model assigns no subsystems; reactions are grouped by the KEGG pathway of their KEGG reaction, so a group may be only a fragment of its pathway. Arrows are two-way because the pipeline did not curate directions.

1. Succinate:CoA ligase (ADP-forming) (MNXR4958_i), EC 6.2.1.4, 6.2.1.5
   ADP + phosphate + succinyl-CoA(5-) <-> CoA + succinate(2-) + ATP  (intracellular)
   Genes: Aave_4683 or Aave_4684

2. Succinate:(acceptor) oxidoreductase (MNXR55430_i), EC 1.3.5.1, 1.3.99.1
   H(+) + succinate(2-) + FAD <-> H(+) + FADH2 + fumarate(2-)  (intracellular)
   Genes: Aave_2201 or Aave_2202 or Aave_2203 or Aave_2204

3. (S)-malate hydro-lyase (fumarate-forming) (MNXR2338_i), EC 4.2.1.2
   H2O + fumarate(2-) <-> (S)-malate  (intracellular)
   Genes: Aave_1489 or Aave_1491 or MetaCyc_GI5W_1504_MONOMER or MetaCyc_GI5W_1506_MONOMER

4. (S)-malate:NAD+ oxidoreductase (MNXR3464_i), EC 1.1.1.299, 1.1.1.37, 1.1.1.38
   H(+) + NADH(2-) + oxaloacetate <-> NAD(+) + (S)-malate  (intracellular)
   Genes: Aave_2206 or MetaCyc_GI5W_2234_MONOMER

5. succinyl-CoA:malate CoA-transferase (MNXR14596_i), EC 2.8.3.-
   succinyl-CoA(5-) + (S)-malate <-> (S)-malyl-CoA + succinate(2-)  (intracellular)
   Genes: Aave_4683 or Aave_4684

6. (3S)-3-carboxy-3-hydroxypropanoyl-CoA glyoxylate-lyase (acetyl-CoA-forming) (MNXR7109_i), EC 4.1.3.24
   acetyl-CoA(4-) + glyoxylate <-> (S)-malyl-CoA  (intracellular)
   Genes: MetaCyc_GI5W_2236_MONOMER

7. (S)-3-Hydroxybutanoyl-CoA:NAD+ oxidoreductase (MNXR2899_i), EC 1.1.1.157, 1.1.1.211, 1.1.1.35
   H(+) + NADH(2-) + acetoacetyl-CoA(4-) <-> (S)-3-hydroxybutanoyl-CoA(4-) + NAD(+)  (intracellular)
   Genes: Aave_2880 or Aave_4087 or Aave_4314 or Aave_3073 or Aave_4261

8. (S)-3-Hydroxybutanoyl-CoA hydro-lyase (MNXR1863_i), EC 4.2.1.-, 4.2.1.116, 4.2.1.17, 4.2.1.55
   H2O + crotonoyl-CoA(4-) <-> (S)-3-hydroxybutanoyl-CoA(4-)  (intracellular)
   Genes: Aave_0882 or Aave_3378 or MetaCyc_GI5W_1529_MONOMER or MetaCyc_GI5W_3253_MONOMER

9. 5-methyltetrahydrofolate:NAD+ oxidoreductase (MNXR3644_i), EC 1.5.1.20
   H(+) + NADH(2-) + (6R)-5,10-methylenetetrahydrofolate <-> 5-methyltetrahydrofolate(2-) + NAD(+)  (intracellular)
   Genes: Aave_4058 or MetaCyc_GI5W_4105_MONOMER

10. isocitrate hydro-lyase (cis-aconitate-forming) (MNXR30609_i), EC 4.2.1.3
   H2O + cis-aconitate(3-) <-> isocitrate(3-)  (intracellular)
   Genes: Aave_1151 or Aave_2210

11. Isocitrate:NADP+ oxidoreductase (decarboxylating) (MNXR31729_i), EC 1.1.1.42
   CO(2) + 2-oxoglutarate + NADPH <-> NADP(+) + isocitrate(3-)  (intracellular)
   Genes: Aave_2572

12. 3-oxopropanoate:NADP+ oxidoreductase (CoA-malonylating) (MNXR8994_i), EC 1.2.1.-, 1.2.1.18, 1.2.1.75
   H(+) + malonyl-CoA(5-) + NADPH <-> CoA + 3-oxopropanoate + NADP(+)  (intracellular)
   Genes: Aave_2604 or Aave_3822 or Aave_4746

13. 5,10-methylenetetrahydrofolate:NADP+ oxidoreductase (MNXR3642_i), EC 1.5.1.5
   (6R)-5,10-methylenetetrahydrofolate + NADP(+) <-> (6R)-5,10-methenyltetrahydrofolate + NADPH  (intracellular)
   Genes: Aave_2459 or MetaCyc_GI5W_2490_MONOMER

14. 5,10-Methenyltetrahydrofolate 5-hydrolase (decyclizing) (MNXR3641_i), EC 3.5.4.9, 6.3.4.3
   H2O + (6R)-5,10-methenyltetrahydrofolate <-> H(+) + 10-formyltetrahydrofolate(2-)  (intracellular)
   Genes: Aave_2459 or MetaCyc_GI5W_2490_MONOMER

15. Formate:tetrahydrofolate ligase (ADP-forming) (MNXR2319_i), EC 3.5.4.9, 6.3.4.3
   ATP + formate + (6S)-5,6,7,8-tetrahydrofolate <-> 10-formyltetrahydrofolate(2-) + ADP + phosphate  (intracellular)
   Genes: Aave_0896 or Aave_3437 or Aave_4258 or MetaCyc_GI5W_2490_MONOMER

16. citrate hydro-lyase (cis-aconitate-forming) (MNXR443_i), EC 4.2.1.3, 4.2.1.4
   H2O + cis-aconitate(3-) <-> citrate  (intracellular)
   Genes: Aave_1151 or Aave_2210 or MetaCyc_GI5W_1155_MONOMER or MetaCyc_GI5W_2238_MONOMER

17. acetyl-CoA:oxaloacetate C-acetyltransferase [(pro-S)-carboxymethyl-forming, ADP-phosphorylating] (MNXR389_i), EC 2.3.3.8, 4.1.3.6
   CoA + citrate + ATP <-> acetyl-CoA(4-) + oxaloacetate + ADP + phosphate  (intracellular)
   Genes: Aave_2199 or Aave_2208

18. Acetate:CoA ligase (AMP-forming) (MNXR453_i), EC 6.2.1.1
   diphosphate(3-) + AMP + acetyl-CoA(4-) <-> CoA + acetate + ATP  (intracellular)
   Genes: Aave_1499 or MetaCyc_GI5W_119_MONOMER or MetaCyc_GI5W_1514_MONOMER

19. ATP:acetate phosphotransferase (MNXR390_i), EC 2.7.2.1, 2.7.2.15
   acetyl phosphate(2-) + ADP <-> acetate + ATP  (intracellular)
   Genes: MetaCyc_GI5W_4305_MONOMER

20. Acetyl-CoA:acetyl-CoA C-acetyltransferase (MNXR341_i), EC 2.3.1.16, 2.3.1.9
   CoA + acetoacetyl-CoA(4-) <-> 2 acetyl-CoA(4-)  (intracellular)
   Genes: Aave_0031 or Aave_2478 or Aave_2879 or Aave_3944 or Aave_4368

21. Acetyl-CoA:carbon-dioxide ligase (ADP-forming) (MNXR358_i), EC 6.4.1.2
   H(+) + malonyl-CoA(5-) + ADP + phosphate <-> acetyl-CoA(4-) + ATP + bicarbonate  (intracellular)
   Genes: Aave_0857 or Aave_0858 or Aave_1213 or Aave_2322 or Aave_3510

22. Propanoyl-CoA:carbon-dioxide ligase (ADP-forming) (MNXR4384_i), EC 6.4.1.3
   H(+) + (S)-methylmalonyl-CoA(5-) + ADP + phosphate <-> ATP + bicarbonate + propionyl-CoA(4-)  (intracellular)
   Genes: Aave_2513 or Aave_2515

23. pyruvate:ferredoxin 2-oxidoreductase (CoA-acetylating) (MNXR56605_i), EC 1.2.7.-, 1.2.7.1
   H(+) + CO(2) + reduced ferredoxin + acetyl-CoA(4-) <-> CoA + oxidized ferredoxin + pyruvate  (intracellular)
   Genes: Aave_2433 or Aave_2462 or Aave_2463 or Aave_2464 or Aave_3246

24. 2-oxoglutarate:ferredoxin oxidoreductase (decarboxylating) (MNXR3972_i), EC 1.2.7.3
   2 H(+) + CO(2) + 2 reduced ferredoxin + succinyl-CoA(5-) <-> CoA + 2 oxidized ferredoxin + 2-oxoglutarate  (intracellular)
   Genes: Aave_2433 or Aave_2464 or Aave_3246 or Aave_3247 or Aave_3248

25. ATP:pyruvate,water phosphotransferase (MNXR4414_i), EC 2.7.9.2
   H2O + pyruvate + ATP <-> 2 H(+) + AMP + phosphoenolpyruvate + phosphate  (intracellular)
   Genes: Aave_1382 or Aave_4581 or MetaCyc_GI5W_1387_MONOMER

26. phosphate:oxaloacetate carboxy-lyase (adding phosphate;phosphoenolpyruvate-forming) (MNXR4381_i), EC 4.1.1.31
   H(+) + oxaloacetate + phosphate <-> CO(2) + H2O + phosphoenolpyruvate  (intracellular)
   Genes: Aave_2000 or Aave_0138

27. acetyl-CoA:phosphate acetyltransferase (MNXR4502_i), EC 2.3.1.8
   CoA + acetyl phosphate(2-) <-> acetyl-CoA(4-) + phosphate  (intracellular)
   Genes: MetaCyc_GI5W_4821_MONOMER

28. (R)-Methylmalonyl-CoA CoA-carbonylmutase (MNXR3604_i), EC 5.4.99.2
   succinyl-CoA(5-) <-> (R)-methylmalonyl-CoA(5-)  (intracellular)
   Genes: Aave_2510

29. 3-Hydroxypropionyl-CoA hydro-lyase (MNXR4458_i), EC 4.2.1.116, 4.2.1.17
   H2O + acryloyl-CoA(4-) <-> 3-hydroxypropanoyl-CoA(4-)  (intracellular)
   Genes: Aave_0882 or Aave_3378 or MetaCyc_GI5W_2859_MONOMER

30. 3-hydroxypropionate:CoA ligase (AMP-forming) (MNXR9356_i), EC 6.2.1.36
   diphosphate(3-) + 3-hydroxypropanoyl-CoA(4-) + AMP <-> CoA + ATP + 3-hydroxypropanoate  (intracellular)
   Genes: MetaCyc_GI5W_2859_MONOMER